LPS O-antigen biosynthesis in Pseudoluteimonas lycopersici

Class: Bacterial outer membrane biogenesis. Proteins placed by automatic annotation (unreviewed entries).

Member: dTDP-4-dehydrorhamnose reductase (EC 1.1.1.133). Genes: rfbD (FNZ56_05935, A0A516V4J9)
  dTDP-beta-L-rhamnose + NADP(+) = dTDP-4-dehydro-beta-L-rhamnose + NADPH + H(+) [RHEA:21796]
